External stimuli response > pathogen > effector-triggered immunity (ETI) network > immunity suppressor protein (SOBER/TIPSY)
Gossypium hirsutum, MapMan bin assignment (PLAZA 5.0)

Identifier: 26.9.2.6
Parent bin: External stimuli response > pathogen > effector-triggered immunity (ETI) network

Genes assigned to this bin (2):
- Gohir.A05G173400
- Gohir.D05G176400
